Clusters of the STRING functional association network
Organism: Rhodanobacter denitrificans

Chorismate biosynthetic process: aroQ, aroB, aroK, aroC, aroA, AGG90701.1, aroE
Histidine biosynthesis: hisG, hisD, hisC, hisB, hisH, hisA, hisF, hisI
Glutamine family amino acid biosynthetic process, and Alanine, aspartate and glutamate metabolism: AGG87264.1, AGG87449.1, AGG87546.1, argD, glmS, AGG87963.1, proC, AGG88213.1, AGG88357.1, AGG88358.1, AGG88359.1, AGG88360.1, AGG88361.1, AGG88362.1, argC, AGG88364.1, proB, proA, AGG88367.1, AGG88368.1, AGG88369.1, AGG88420.1, AGG88677.1, AGG89688.1, AGG89798.1, dapE, AGG90550.1, AGG90588.1, AGG90589.1, AGG90635.1, AGG90797.1
Mixed, incl. Arginine and proline metabolism, and Glutamate synthase domain: AGG87264.1, AGG87449.1, AGG87546.1, glmS, AGG87963.1, proC, AGG88213.1, proB, proA, AGG88420.1, AGG88677.1, AGG89688.1, AGG89798.1, AGG90550.1, AGG90588.1, AGG90589.1, AGG90635.1, AGG90797.1
Glutamate synthase domain, and GlmS/FrlB, SIS domain 2: AGG87264.1, glmS, AGG89798.1, AGG90588.1, AGG90589.1
Proline metabolic process, and Sodium/solute symporter: AGG87449.1, AGG87963.1, proC, proB, proA, AGG88677.1
Arginine biosynthetic process, and ArgE/DapE/ACY1/CPG2/YscS, conserved site: argD, AGG88357.1, AGG88358.1, AGG88359.1, AGG88360.1, AGG88361.1, AGG88362.1, argC, AGG88364.1, AGG88367.1, AGG88368.1, AGG88369.1, dapE
Arginine biosynthetic process: AGG88357.1, AGG88360.1, AGG88361.1, AGG88362.1, argC, AGG88364.1
Tyrosine metabolism, and L-phenylalanine metabolic process: AGG87223.1, AGG87704.1, AGG87705.1, hmgA, AGG87707.1, AGG87729.1, AGG88683.1, AGG88753.1, AGG88964.1, AGG90644.1
Aminotransferases, class-I, pyridoxal-phosphate-binding site, and L-phenylalanine metabolic process: AGG87223.1, AGG88683.1, AGG88753.1, AGG88964.1, AGG90644.1
Tyrosine metabolism: AGG87704.1, AGG87705.1, hmgA, AGG87707.1, AGG87729.1
Nucleoside monophosphate metabolic process, and Ribonucleoside-diphosphate reductase activity: AGG87498.1, purH, adk, AGG87586.1, AGG87588.1, gcvT, gcvH, apt, purL, pyrF, glyA, AGG88017.1, pyrB, AGG88019.1, AGG88020.1, thyA, AGG88065.1, upp, AGG88565.1, purF, tmk, AGG88652.1, purA, gcvP, guaA, guaB, folD, ndk, AGG88920.1, carB, carA, AGG89025.1, AGG89026.1, AGG89027.1, AGG89334.1, pyrD, purT, purK, purE, purM, purN, gmk, AGG90440.1, purC, pyrC, tdk, AGG90669.1, AGG90671.1, purD, AGG90893.1, pyrE, dut
Ribonucleoside monophosphate metabolic process, and Glycine metabolic process: AGG87498.1, purH, gcvT, gcvH, apt, purL, pyrF, glyA, pyrB, thyA, AGG88065.1, AGG88565.1, purF, AGG88652.1, purA, gcvP, guaA, guaB, folD, carB, carA, AGG89334.1, pyrD, purT, purK, purE, purM, purN, gmk, AGG90440.1, purC, pyrC, purD, AGG90893.1, pyrE
Ribonucleoside monophosphate metabolic process: AGG87498.1, purH, apt, purL, pyrF, pyrB, purF, AGG88652.1, purA, guaA, guaB, carB, carA, AGG89334.1, pyrD, purT, purK, purE, purM, purN, gmk, purC, pyrC, purD, AGG90893.1, pyrE
Purine nucleoside monophosphate metabolic process: purH, apt, purL, purF, AGG88652.1, purA, guaA, guaB, AGG89334.1, purT, purK, purE, purM, purN, gmk, purC, purD, AGG90893.1
De novo IMP biosynthetic process: purH, purL, purF, AGG88652.1, purT, purK, purE, purM, purN, purC, purD
De novo IMP biosynthetic process: purH, purF, purM, purN, purD
GMP metabolic process, and Nucleoside salvage: apt, purA, guaA, guaB, AGG89334.1, gmk, AGG90893.1
De novo UMP biosynthetic process: AGG87498.1, pyrF, pyrB, carB, carA, pyrD, pyrE
Glycine metabolic process, and dTTP biosynthetic process: gcvT, gcvH, glyA, thyA, AGG88065.1, AGG88565.1, gcvP
Ribosome: rpsU, rplY, tuf, rplK, rplA, rplJ, rplL, rpsL, rpsG, fusA-2, AGG88132.1, rpsJ, rplC, rplD, rplW, rplB, rpsS, rplV, rpsC, rplP, rpmC, rpsQ, rplN, rplX, rplE, rpsN, rpsH, rplF, rplR, rpsE, rpmD, rplO, rpsM, rpsK, rpsD, rplQ, tsf, rpsB, rpmI, rplT, rpsF, rpsR, rplI, rpsP, rplS, efp, rpsT, rpmF, rpsO, infA, rpmJ, rpmA, rplU, rpmE2, rpsI, rplM, rpmB, rpmG, rpmH
Ribonucleoside-diphosphate reductase complex, and Nucleobase-containing compound kinase activity: adk, AGG87586.1, AGG87588.1, tmk, ndk, AGG89025.1, AGG89026.1, AGG89027.1, tdk, AGG90669.1, AGG90671.1, dut
Ribonucleoside-diphosphate reductase complex: AGG89025.1, AGG89026.1, AGG89027.1, AGG90669.1, AGG90671.1
Pentose phosphate pathway, and Glycolytic process: fbp, AGG87290.1, AGG87309.1, edd, pgl, zwf, AGG87346.1, pfp, AGG87565.1, AGG87718.1, AGG87720.1, AGG87722.1, AGG87726.1, pgk, AGG87739.1, AGG87754.1, AGG88035.1, AGG88088.1, prs, AGG88932.1, tpiA, AGG89264.1, eno, deoD, deoB, AGG89986.1, AGG89987.1, AGG89988.1, AGG90001.1, AGG90032.1, AGG90213.1, AGG90413.1, rpiA, AGG90499.1, AGG90559.1, glk, AGG90695.1, AGG90739.1, AGG90903.1, zwf-2, tal, pgi, AGG90960.1, AGG90961.1, rbsK
Pentose phosphate pathway, and Glycolytic process: fbp, AGG87290.1, AGG87309.1, edd, pgl, zwf, AGG87346.1, pfp, AGG87718.1, AGG87720.1, AGG87722.1, AGG87726.1, pgk, AGG87739.1, AGG87754.1, AGG88035.1, prs, AGG88932.1, tpiA, AGG89264.1, eno, AGG90032.1, AGG90213.1, rpiA, AGG90499.1, glk, AGG90739.1, AGG90903.1, zwf-2, tal, pgi, AGG90960.1, AGG90961.1, rbsK
Pentose phosphate pathway, and Glycolytic process: fbp, AGG87290.1, AGG87309.1, edd, pgl, zwf, AGG87346.1, pfp, AGG87718.1, AGG87720.1, AGG87722.1, AGG87726.1, pgk, prs, tpiA, AGG89264.1, eno, rpiA, AGG90499.1, glk, AGG90739.1, zwf-2, tal, pgi, AGG90960.1, AGG90961.1, rbsK
Pentose phosphate pathway, and Glycolysis: fbp, pfp, AGG87718.1, AGG87720.1, AGG87722.1, AGG87726.1, pgk, prs, tpiA, AGG89264.1, eno, rpiA, AGG90499.1, tal, pgi, AGG90960.1, AGG90961.1, rbsK
Glycolysis, and Transketolase or transaldolase activity: AGG87718.1, AGG87720.1, pgk, tpiA, AGG89264.1, eno, tal, pgi, AGG90960.1, AGG90961.1
Glycolysis: AGG87718.1, AGG87720.1, pgk, tpiA, eno
Ribosome: rpsU, rplY, rplK, rplA, rplJ, rplL, rpsL, rpsG, rpsJ, rplC, rplD, rplW, rplB, rpsS, rplV, rpsC, rplP, rpmC, rpsQ, rplN, rplX, rplE, rpsN, rpsH, rplF, rplR, rpsE, rpmD, rplO, rpsM, rpsK, rpsD, rplQ, rpsB, rpmI, rplT, rpsF, rpsR, rplI, rpsP, rplS, rpsT, rpmF, rpsO, infA, rpmJ, rpmA, rplU, rpmE2, rpsI, rplM, rpmB, rpmG, rpmH
Transketolase or transaldolase activity, and Alpha-D-phosphohexomutase, C-terminal: AGG89264.1, tal, pgi, AGG90960.1, AGG90961.1
Ribosome: rplK, rplA, rplJ, rplL, rpsL, rpsG, rpsJ, rplC, rplD, rplW, rplB, rpsS, rplV, rpsC, rplP, rpmC, rpsQ, rplN, rplX, rplE, rpsN, rpsH, rplF, rplR, rpsE, rpmD, rplO, rpsM, rpsK, rpsD, rplQ, rpsB, rpsO, infA, rpsI, rplM
Pentose catabolic process, and Transketolase family: AGG87726.1, prs, rpiA, AGG90499.1, rbsK
Ribosome: rplK, rplA, rplJ, rplL, rplC, rplD, rplW, rplB, rplV, rplP, rpmC, rplN, rplX, rplE, rplF, rplR, rpsE, rpmD, rplO, rplQ, rpsO, rpsI, rplM
Pentose-phosphate shunt, and Dehydratase family: AGG87290.1, AGG87309.1, edd, pgl, zwf, zwf-2
Nucleotidyl transferase, and Alpha-D-phosphohexomutase superfamily: AGG87739.1, AGG87754.1, AGG88932.1, AGG90213.1, AGG90903.1
Large ribosomal subunit, and rRNA-binding: rplC, rplD, rplW, rplB, rplV, rplP, rpmC, rplN, rplX, rplE, rplF, rplR, rpmD, rplO, rplM
Nucleoside metabolic process, and Nucleotide catabolic process: AGG87565.1, AGG88088.1, deoD, deoB, AGG89986.1, AGG89987.1, AGG89988.1, AGG90001.1, AGG90413.1, AGG90559.1, AGG90695.1
Nucleoside catabolic process, and Deoxyribonucleotide catabolic process: AGG88088.1, deoD, deoB, AGG89986.1, AGG89987.1
AMP nucleosidase activity, and pfkB family carbohydrate kinase: AGG87565.1, AGG90001.1, AGG90413.1, AGG90559.1, AGG90695.1
